3-deoxy-D-manno-octulosonate biosynthesis in Comamonas piscis

Class: Carbohydrate biosynthesis. Proteins placed by automatic annotation (unreviewed entries).

Sub-pathway: 3-deoxy-D-manno-octulosonate from D-ribulose 5-phosphate
Step 2 of 3: 3-deoxy-8-phosphooctulonate synthase (EC 2.5.1.55). Genes: kdsA (HS961_12975, A0A7G5EI40)
  D-arabinose 5-phosphate + phosphoenolpyruvate + H2O = 3-deoxy-alpha-D-manno-2-octulosonate-8-phosphate + phosphate [RHEA:14053]
